Riboflavin metabolism in Mus caroli
Subsystem of 10089 (GEMsforTrophicLevels), a genome-scale metabolic model of Mus caroli. It holds 6 reactions and 12 genes.

1. HMR_6509, EC 3.6.1.9, 3.6.1.18
   FAD + H2O => AMP + FMN + 2 H+  (cytosol)
   Genes: Enpp1 or Enpp3
   Evidence: PMID 11579996, 11946484, 1315502, 5636362, 8881717, 9211338

2. HMR_6507, EC 3.1.3.2
   FMN + H2O => Pi + riboflavin  (cytosol)
   Genes: Acp6 or Acp7 or Acp4 or Acp5 or Pxylp1 or Acp3
   Evidence: PMID 12623014, 14630025

3. HMR_6506, EC 2.7.1.26
   ATP + riboflavin => ADP + FMN + H+  (cytosol)
   Genes: Rfk
   Evidence: PMID 12623014, 14630025

4. HMR_6508, EC 2.7.7.2
   ATP + FMN + H+ => FAD + PPi  (cytosol)
   Genes: Lenep or Flad1
   Evidence: PMID 16643857, 2157358, 6298797

5. HMR_6510, EC 1.5.1.38
   FAD + H+ + NADH => FADH2 + NAD+  (cytosol)
   Evidence: PMID 10620517

6. HMR_6511, EC 1.5.1.30
   FAD + H+ + NADPH => FADH2 + NADP+  (cytosol)
   Genes: Blvrb
   Evidence: PMID 10620517

Genes: Rfk, Acp6, Acp7, Acp4, Acp5, Pxylp1, Acp3, Lenep, Flad1, Enpp1, Enpp3, Blvrb